# Protein export - Triplophysa rosa
KEGG pathway tros03060
Organism: Triplophysa rosa (Eukaryotes > Animals > Fishes > Cypriniformes)
Genes are placed on KEGG's reference pathway by orthology. The organism may not use every step.
Class: Genetic Information Processing > Folding, sorting and degradation

The protein export is the active transport of proteins from the cytoplasm to the exterior of the cell, or to the periplasmic compartment in Gram-negative bacteria. The sec dependent pathway is the general protein export system that transports newly synthesized proteins into or across the cell membrane. The translocation channel is formed from a conserved trimeric membrane protein complex, called the Sec61/SecY complex. The twin-arginine translocation (Tat) pathway is another protein transport system that transports folded proteins in bacteria, archaea, and chloroplasts. Many Tat systems comprise three functionally different membrane proteins, TatA, TatB, and TatC, but TatA and TatE seem to have overlapping functions, with TatA having by far the more important role.

## Genes
  get3 (130552887): ATPase GET3 [K01551; EC 7.3.2.7, 7.3.-.-]
  srp14 (130560808): signal recognition particle subunit SRP14 [K03104]
  srp19 (130567784): signal recognition particle subunit SRP19 [K03105]
  srp54 (130560202): signal recognition particle subunit SRP54 [K03106; EC 3.6.5.4]
  srp68 (130556881): signal recognition particle subunit SRP68 [K03107]
  srp72 (130564060): signal recognition particle subunit SRP72 [K03108]
  srp9 (130566000): signal recognition particle subunit SRP9 [K03109]
  oxa1l (130549654): mitochondrial inner membrane protein OXA1L [K03217]
  sec61g (130546804): protein transport protein Sec61 subunit gamma [K07342]
  sec61b (130557920): protein transport protein Sec61 subunit beta [K09481]
  hspa5 (130545398): endoplasmic reticulum chaperone BiP [K09490; EC 5.6.1.10]
  sec63 (130566224): translocation protein SEC63 [K09540]
  immp1l (130571124): mitochondrial inner membrane protease subunit 1 [K09647; EC 3.4.21.-]
  immp2l (130552194): mitochondrial inner membrane protease subunit 2 [K09648; EC 3.4.21.-]
  sec61a1a (130557161): protein transport protein Sec61 subunit alpha-like 1 [K10956]
  sec61a1b (130557223): protein transport protein Sec61 subunit alpha-like 2 [K10956]
  srprb (130565027): signal recognition particle receptor subunit beta [K12272]
  sec62 (130553866): translocation protein SEC62 [K12275]
  spcs1 (130570891): signal peptidase complex subunit 1 [K12946; EC 3.4.-.-]
  spcs2 (130564806): signal peptidase complex subunit 2 [K12947; EC 3.4.-.-]
  spcs3 (130553373): signal peptidase complex subunit 3 [K12948; EC 3.4.-.-]
  sec11a (130563156): signal peptidase I [K13280; EC 3.4.21.89]
  srpra (130562749): signal recognition particle receptor subunit alpha [K13431]
  sgta (130571417): small glutamine-rich tetratricopeptide repeat-containing protein alpha [K16365]
  get1 (130564913): guided entry of tail-anchored proteins factor 1 [K22384]
  get4 (130569174): Golgi to ER traffic protein 4 homolog [K23387]
  ubl4a (130568271): ubiquitin-like protein 4A [K23388]
  bag6 (130564812): large proline-rich protein BAG6 [K23390]
  bag6l (130566680): large proline-rich protein BAG6 [K23390]
  tmem208 (130556798): transmembrane protein 208 [K27164]
